Purine biosynthesis in Nosocomiicoccus ampullae DSM 19163

Genome GCF_019357495.1 (Bacilli); 14 of 20 orthologous groups present.

- PurF, Glutamine phosphoribosylpyrophosphate amidotransferase (COG0034; EC 2.4.2.14): KPF49_RS00980 (WP_183673158.1, 460 aa)
- PurD, Phosphoribosylamine-glycine ligase (COG0151; EC 6.3.4.13): KPF49_RS01000 (WP_183673166.1, 413 aa), KPF49_RS02195 (WP_183674038.1, 426 aa)
- PurN, Folate-dependent phosphoribosylglycinamide formyltransferase (COG0299; EC 2.1.2.2): KPF49_RS00990 (WP_183673162.1, 185 aa)
- PurL1, Phosphoribosylformylglycinamidine (FGAM) synthase, synthetase domain (COG0046; EC 6.3.5.3): KPF49_RS00975 (WP_183673156.1, 723 aa)
- PurM, Phosphoribosylaminoimidazole (AIR) synthetase (COG0150; EC 6.3.3.1): KPF49_RS00985 (WP_183673160.1, 339 aa)
- PurK, Phosphoribosylaminoimidazole carboxylase (NCAIR synthetase) (COG0026; EC 6.3.4.18): KPF49_RS00970 (WP_183673154.1, 372 aa)
- PurE, Phosphoribosylcarboxyaminoimidazole (NCAIR) mutase (COG0041; EC 5.4.99.18): KPF49_RS00965 (WP_183673152.1, 160 aa)
- PurC, Phosphoribosylaminoimidazole-succinocarboxamide (SAICAR) synthase (COG0152; EC 6.3.2.6): KPF49_RS04905 (WP_183672715.1, 228 aa)
- PurB, Adenylosuccinate lyase (COG0015; EC 4.3.2.2): KPF49_RS06100 (WP_183675089.1, 430 aa)
- PurH, Phosphoribosylaminoimidazolecarboxamide formyltransferase (AICAR transformylase) (COG0138; EC 2.1.2.3): KPF49_RS00995 (WP_183673164.1, 492 aa)
- PurA, Adenylosuccinate synthase (COG0104; EC 6.3.4.4): KPF49_RS00080 (WP_183672911.1, 428 aa)
- GuaB, IMP dehydrogenase/GMP reductase (COG0516; EC 1.1.1.205): KPF49_RS07910 (WP_183672875.1, 489 aa)
- GuaA1, GMP synthase, glutamine amidotransferase domain (COG0518; EC 6.3.5.2): KPF49_RS07905 (WP_246562738.1, 514 aa)
- GuaA2, GMP synthase, PP-ATPase domain/subunit (COG0519; EC 6.3.5.2): KPF49_RS07905 (WP_246562738.1, 514 aa)
Not found in this genome: PurT (COG0027), PurU (COG0788), PurL2 (COG0047), PurS (COG1828), PurP (COG1759), PurO (COG3363)
